IMP biosynthesis via de novo pathway in Kangiella spongicola

Class: Purine metabolism. Proteins placed by automatic annotation (unreviewed entries).

Sub-pathway: IMP from 5-formamido-1-(5-phospho-D-ribosyl)imidazole-4-carboxamide
Step 1 of 1: IMP cyclohydrolase (EC 3.5.4.10); phosphoribosylaminoimidazolecarboxamide formyltransferase (EC 2.1.2.3). Genes: purH (DL796_04885, A0A318DC04)
  IMP + H2O = 5-formamido-1-(5-phospho-D-ribosyl)imidazole-4-carboxamide [RHEA:18445]
  (6R)-10-formyltetrahydrofolate + 5-amino-1-(5-phospho-beta-D-ribosyl)imidazole-4-carboxamide = 5-formamido-1-(5-phospho-D-ribosyl)imidazole-4-carboxamide + (6S)-5,6,7,8-tetrahydrofolate [RHEA:22192]

Sub-pathway: N(1)-(5-phospho-D-ribosyl)glycinamide from 5-phospho-alpha-D-ribose 1-diphosphate
Step 1 of 2: amidophosphoribosyltransferase (EC 2.4.2.14). Genes: purF (DL796_10045, A0A318D100)
  5-phospho-beta-D-ribosylamine + L-glutamate + diphosphate = 5-phospho-alpha-D-ribose 1-diphosphate + L-glutamine + H2O [RHEA:14905]
Step 2 of 2: phosphoribosylamine--glycine ligase (EC 6.3.4.13). Genes: purD (DL796_04880, A0A318D5E0)
  5-phospho-beta-D-ribosylamine + glycine + ATP = N(1)-(5-phospho-beta-D-ribosyl)glycinamide + ADP + phosphate + H(+) [RHEA:17453]

Sub-pathway: N(2)-formyl-N(1)-(5-phospho-D-ribosyl)glycinamide from N(1)-(5-phospho-D-ribosyl)glycinamide (10-formyl THF route)
Step 1 of 1: phosphoribosylglycinamide formyltransferase 1 (EC 2.1.2.2). Genes: purN (DL796_05980, A0A318D1B4)
  N(1)-(5-phospho-beta-D-ribosyl)glycinamide + (6R)-10-formyltetrahydrofolate = N(2)-formyl-N(1)-(5-phospho-beta-D-ribosyl)glycinamide + (6S)-5,6,7,8-tetrahydrofolate + H(+) [RHEA:15053]

Sub-pathway: N(2)-formyl-N(1)-(5-phospho-D-ribosyl)glycinamide from N(1)-(5-phospho-D-ribosyl)glycinamide (formate route)
Step 1 of 1: phosphoribosylglycinamide formyltransferase 2 (EC 6.3.1.21). Genes: purT (DL796_10535, A0A318D131)
  N(1)-(5-phospho-beta-D-ribosyl)glycinamide + formate + ATP = N(2)-formyl-N(1)-(5-phospho-beta-D-ribosyl)glycinamide + ADP + phosphate + H(+) [RHEA:24829]

Sub-pathway: 5-amino-1-(5-phospho-D-ribosyl)imidazole from N(2)-formyl-N(1)-(5-phospho-D-ribosyl)glycinamide
Step 1 of 2: phosphoribosylformylglycinamidine synthase (EC 6.3.5.3). Genes: purL (DL796_00520, A0A318D5Q7)
  N(2)-formyl-N(1)-(5-phospho-beta-D-ribosyl)glycinamide + L-glutamine + ATP + H2O = 2-formamido-N(1)-(5-O-phospho-beta-D-ribosyl)acetamidine + L-glutamate + ADP + phosphate + H(+) [RHEA:17129]
Step 2 of 2: phosphoribosylformylglycinamidine cyclo-ligase (EC 6.3.3.1). Genes: purM (DL796_05975, A0A318D8J4)
  2-formamido-N(1)-(5-O-phospho-beta-D-ribosyl)acetamidine + ATP = 5-amino-1-(5-phospho-beta-D-ribosyl)imidazole + ADP + phosphate + H(+) [RHEA:23032]

Sub-pathway: 5-amino-1-(5-phospho-D-ribosyl)imidazole-4-carboxylate from 5-amino-1-(5-phospho-D-ribosyl)imidazole (N5-CAIR route)
Step 1 of 2: 5-(carboxyamino)imidazole ribonucleotide synthase (EC 6.3.4.18). Genes: purK (DL796_01275, A0A318D797)
  5-amino-1-(5-phospho-beta-D-ribosyl)imidazole + hydrogencarbonate + ATP = 5-carboxyamino-1-(5-phospho-D-ribosyl)imidazole + ADP + phosphate + 2 H(+) [RHEA:19317]
Step 2 of 2: 5-(carboxyamino)imidazole ribonucleotide mutase (EC 5.4.99.18). Genes: purE (DL796_01280, A0A318D3D2)
  5-carboxyamino-1-(5-phospho-D-ribosyl)imidazole + H(+) = 5-amino-1-(5-phospho-D-ribosyl)imidazole-4-carboxylate [RHEA:13193]

Sub-pathway: 5-amino-1-(5-phospho-D-ribosyl)imidazole-4-carboxamide from 5-amino-1-(5-phospho-D-ribosyl)imidazole-4-carboxylate
Step 1 of 2: phosphoribosylaminoimidazolesuccinocarboxamide synthase (EC 6.3.2.6). Genes: purC (DL796_01940, A0A318D3N6)
  5-amino-1-(5-phospho-D-ribosyl)imidazole-4-carboxylate + L-aspartate + ATP = (2S)-2-[5-amino-1-(5-phospho-beta-D-ribosyl)imidazole-4-carboxamido]succinate + ADP + phosphate + 2 H(+) [RHEA:22628]
Step 2 of 2: adenylosuccinate lyase (EC 4.3.2.2). Genes: DL796_11590 (A0A318CZP4)
  N(6)-(1,2-dicarboxyethyl)-AMP = fumarate + AMP [RHEA:16853]
  (2S)-2-[5-amino-1-(5-phospho-beta-D-ribosyl)imidazole-4-carboxamido]succinate = 5-amino-1-(5-phospho-beta-D-ribosyl)imidazole-4-carboxamide + fumarate [RHEA:23920]
